Organism: Salisediminibacterium beveridgei. Proteins placed by automatic annotation (unreviewed entries).

Member: glucose-1-phosphate adenylyltransferase (EC 2.7.7.27). Genes: glgC (BBEV_0754, A0A1D7QSY3)
  alpha-D-glucose 1-phosphate + ATP + H(+) = ADP-alpha-D-glucose + diphosphate [RHEA:12120]
Member: starch synthase (EC 2.4.1.21). Genes: glgA (BBEV_0752, A0A1D7QSZ5)
  [(1->4)-alpha-D-glucosyl](n) + ADP-alpha-D-glucose = [(1->4)-alpha-D-glucosyl](n+1) + ADP + H(+) [RHEA:18189]
Other members. Genes: glgB (BBEV_0755, A0A1D7QSX5)

Pathway: glycogen biosynthesis (glycan biosynthesis) in Salisediminibacterium beveridgei.
